A KEGG organism pathway
Organism: Lacibacter sediminis (Prokaryotes > Bacteria > Bacteroidota > Lacibacter)
Genes are placed on KEGG's reference pathway by orthology. The organism may not use every step.

Reaction sequence 1 (genes listed for only part of it):
1. GTP => 2,5-Diamino-6-(5-phospho-D-ribosylamino)pyrimidin-4(3H)-one. GTP + 4 H2O <=> Formate + 2,5-Diamino-6-(5-phospho-D-ribosylamino)pyrimidin-4(3H)-one + 2 Orthophosphate (R00425, EC 3.5.4.25). Catalysed by 3,4-dihydroxy 2-butanone 4-phosphate synthase / GTP cyclohydrolase II: H4075_10530.
2. 2,5-Diamino-6-(5-phospho-D-ribosylamino)pyrimidin-4(3H)-one => 5-Amino-6-(5'-phosphoribosylamino)uracil. 2,5-Diamino-6-(5-phospho-D-ribosylamino)pyrimidin-4(3H)-one + H2O <=> 5-Amino-6-(5'-phosphoribosylamino)uracil + Ammonia (R03459, EC 3.5.4.26). Catalysed by diaminohydroxyphosphoribosylaminopyrimidine deaminase / 5-amino-6-(5-phosphoribosylamino)uracil reductase: ribD (H4075_09670).
3. 5-Amino-6-(5'-phosphoribosylamino)uracil => 5-Amino-6-(5'-phospho-D-ribitylamino)uracil. 5-Amino-6-(5'-phospho-D-ribitylamino)uracil + NADP+ <=> 5-Amino-6-(5'-phosphoribosylamino)uracil + NADPH + H+ (R03458, EC 1.1.1.193). Catalysed by diaminohydroxyphosphoribosylaminopyrimidine deaminase / 5-amino-6-(5-phosphoribosylamino)uracil reductase: ribD.
4. 5-Amino-6-(5'-phospho-D-ribitylamino)uracil => 5-Amino-6-(1-D-ribitylamino)uracil. Reaction R07280. No gene is listed for this step.
5. New starting compound: D-Ribulose 5-phosphate => L-3,4-Dihydroxybutan-2-one 4-phosphate. D-Ribulose 5-phosphate <=> L-3,4-Dihydroxybutan-2-one 4-phosphate + Formate (R07281, EC 4.1.99.12). Catalysed by 3,4-dihydroxy 2-butanone 4-phosphate synthase / GTP cyclohydrolase II: H4075_10530.
6. 5-Amino-6-(1-D-ribitylamino)uracil + L-3,4-Dihydroxybutan-2-one 4-phosphate => 6,7-Dimethyl-8-(D-ribityl)lumazine. 5-Amino-6-(1-D-ribitylamino)uracil + L-3,4-Dihydroxybutan-2-one 4-phosphate <=> 6,7-Dimethyl-8-(D-ribityl)lumazine + 2 H2O + Orthophosphate (R04457, EC 2.5.1.78). Catalysed by 6,7-dimethyl-8-ribityllumazine synthase: ribH (H4075_08025).
7. 6,7-Dimethyl-8-(D-ribityl)lumazine => Riboflavin. 2 6,7-Dimethyl-8-(D-ribityl)lumazine <=> Riboflavin + 5-Amino-6-(1-D-ribitylamino)uracil (R00066, EC 2.5.1.9). Catalysed by riboflavin synthase: H4075_06380.
8. Riboflavin => FMN. ATP + Riboflavin <=> ADP + FMN (R00549, EC 2.7.1.26). Catalysed by riboflavin kinase / FMN adenylyltransferase: H4075_14215.
9. FMN => FAD. ATP + FMN <=> Diphosphate + FAD (R00161, EC 2.7.7.2). Catalysed by riboflavin kinase / FMN adenylyltransferase: H4075_14215.

Further reactions:
  FMN => Riboflavin. FMN + H2O <=> Riboflavin + Orthophosphate (R00548, EC 3.1.3.2). Catalysed by tartrate-resistant acid phosphatase type 5: H4075_15350.
  Dimethylallyl phosphate + Reduced FMN => Prenylated FMNH2. Dimethylallyl phosphate + Reduced FMN <=> Prenylated FMNH2 + Orthophosphate (R11225, EC 2.5.1.129). Catalysed by flavin prenyltransferase: H4075_07810.

This pathway is Riboflavin metabolism - Lacibacter sediminis.
KEGG pathway lacs00740
Class: Metabolism > Metabolism of cofactors and vitamins
